Valine, leucine and isoleucine degradation - Euzebyella marina
KEGG pathway emar00280
Organism: Euzebyella marina (Prokaryotes > Bacteria > Bacteroidota > Euzebyella)
Derived from the reference map by orthology, which does not show that the pathway is active here.
Class: Metabolism > Amino acid metabolism

## Propanoyl-CoA metabolism, propanoyl-CoA => succinyl-CoA (module M00741, partly present)
(1) Propanoyl-CoA => (S)-Methylmalonyl-CoA. Reaction R01859. No gene is listed for this step.
(2) (S)-Methylmalonyl-CoA <=> (R)-Methylmalonyl-CoA. (R)-Methylmalonyl-CoA <=> (S)-Methylmalonyl-CoA (R02765, EC 5.1.99.1). Catalysed by methylmalonyl-CoA/ethylmalonyl-CoA epimerase: mce (D1013_00905).
(3) (R)-Methylmalonyl-CoA <=> Succinyl-CoA (R00833, EC 5.4.99.2). Catalysed by methylmalonyl-CoA mutase: D1013_04275, D1013_04280.

## Further reactions
* L-Leucine <=> 4-Methyl-2-oxopentanoate. L-Leucine + 2-Oxoglutarate <=> 4-Methyl-2-oxopentanoate + L-Glutamate (R01090, EC 2.6.1.42). Catalysed by branched-chain amino acid aminotransferase: D1013_13635, D1013_16070.
* 4-Methyl-2-oxopentanoate + Thiamin diphosphate => 3-Methyl-1-hydroxybutyl-ThPP. 4-Methyl-2-oxopentanoate + Thiamin diphosphate <=> 3-Methyl-1-hydroxybutyl-ThPP + CO2 (R07601, EC 1.2.4.4). Catalysed by 2-oxoisovalerate dehydrogenase E1 component: D1013_12490.
* 3-Methyl-1-hydroxybutyl-ThPP + Enzyme N6-(lipoyl)lysine <=> [Dihydrolipoyllysine-residue (2-methylpropanoyl)transferase] S-(3-methylbutanoyl)dihydrolipoyllysine + Thiamin diphosphate (R07602, EC 1.2.4.4). Catalysed by 2-oxoisovalerate dehydrogenase E1 component: D1013_12490.
* Enzyme N6-(dihydrolipoyl)lysine => Enzyme N6-(lipoyl)lysine. Enzyme N6-(dihydrolipoyl)lysine + NAD+ <=> Enzyme N6-(lipoyl)lysine + NADH + H+ (R07618, EC 1.8.1.4). Catalysed by dihydrolipoyl dehydrogenase: lpdA (D1013_12920), lpdA (D1013_07355), lpdA (D1013_07040).
* 3-Methylcrotonyl-CoA => 3-Methylglutaconyl-CoA. ATP + 3-Methylcrotonyl-CoA + HCO3- <=> ADP + Orthophosphate + 3-Methylglutaconyl-CoA (R04138, EC 6.4.1.4). Catalysed by 3-methylcrotonyl-CoA carboxylase beta subunit: D1013_13355.
* (S)-3-Hydroxy-3-methylglutaryl-CoA => Acetoacetate. (S)-3-Hydroxy-3-methylglutaryl-CoA <=> Acetyl-CoA + Acetoacetate (R01360, EC 4.1.3.4). Catalysed by hydroxymethylglutaryl-CoA lyase: D1013_15880.
* 3-Methyl-2-oxobutanoic acid + Thiamin diphosphate => 2-Methyl-1-hydroxypropyl-ThPP. 3-Methyl-2-oxobutanoic acid + Thiamin diphosphate <=> 2-Methyl-1-hydroxypropyl-ThPP + CO2 (R07599, EC 1.2.4.4). Catalysed by 2-oxoisovalerate dehydrogenase E1 component: D1013_12490.
* 2-Methyl-1-hydroxypropyl-ThPP + Enzyme N6-(lipoyl)lysine <=> [Dihydrolipoyllysine-residue (2-methylpropanoyl)transferase] S-(2-methylpropanoyl)dihydrolipoyllysine + Thiamin diphosphate (R07600, EC 1.2.4.4). Catalysed by 2-oxoisovalerate dehydrogenase E1 component: D1013_12490.
* (S)-3-Methyl-2-oxopentanoic acid + Thiamin diphosphate => 2-Methyl-1-hydroxybutyl-ThPP. (S)-3-Methyl-2-oxopentanoic acid + Thiamin diphosphate <=> 2-Methyl-1-hydroxybutyl-ThPP + CO2 (R07603, EC 1.2.4.4). Catalysed by 2-oxoisovalerate dehydrogenase E1 component: D1013_12490.
* Enzyme N6-(lipoyl)lysine + 2-Methyl-1-hydroxybutyl-ThPP => [Dihydrolipoyllysine-residue (2-methylpropanoyl)transferase] S-(2-methylbutanoyl)dihydrolipoyllysine + Thiamin diphosphate. 2-Methyl-1-hydroxybutyl-ThPP + Enzyme N6-(lipoyl)lysine <=> [Dihydrolipoyllysine-residue (2-methylpropanoyl)transferase] S-(2-methylbutanoyl)dihydrolipoyllysine + Thiamin diphosphate (R07604, EC 1.2.4.4). Catalysed by 2-oxoisovalerate dehydrogenase E1 component: D1013_12490.
* 2-Methylacetoacetyl-CoA => Propanoyl-CoA + Acetyl-CoA. Propanoyl-CoA + Acetyl-CoA <=> CoA + 2-Methylacetoacetyl-CoA (R00927, EC 2.3.1.16). Catalysed by acetyl-CoA acyltransferase: D1013_10535.
* Acetyl-CoA <=> Acetoacetyl-CoA. 2 Acetyl-CoA <=> CoA + Acetoacetyl-CoA (R00238, EC 2.3.1.16, 2.3.1.9). Catalysed by acetyl-CoA C-acetyltransferase: D1013_08185; acetyl-CoA acyltransferase: D1013_10535.
* Acetoacetate <=> Acetoacetyl-CoA. Succinyl-CoA + Acetoacetate <=> Succinate + Acetoacetyl-CoA (R00410, EC 2.8.3.5). Catalysed by 3-oxoacid CoA-transferase subunit A: D1013_01475; 3-oxoacid CoA-transferase subunit B: D1013_01480.
* L-Valine <=> 3-Methyl-2-oxobutanoic acid. L-Valine + 2-Oxoglutarate <=> 3-Methyl-2-oxobutanoic acid + L-Glutamate (R01214, EC 2.6.1.42). Catalysed by branched-chain amino acid aminotransferase: D1013_13635, D1013_16070.
* L-Isoleucine <=> (S)-3-Methyl-2-oxopentanoic acid. L-Isoleucine + 2-Oxoglutarate <=> (S)-3-Methyl-2-oxopentanoic acid + L-Glutamate (R02199, EC 2.6.1.42). Catalysed by branched-chain amino acid aminotransferase: D1013_13635, D1013_16070.
